# Histidine metabolism - Bibersteinia trehalosi USDA-ARS-USMARC-189
KEGG pathway btrh00340
Organism: Bibersteinia trehalosi USDA-ARS-USMARC-189 (Prokaryotes > Bacteria > other Gammaproteobacteria > Bibersteinia)
Derived from the reference map by orthology, which does not show that the pathway is active here.
Class: Metabolism > Amino acid metabolism

## Histidine biosynthesis, PRPP => histidine (module M00026, complete in this genome)
1. 5-Phospho-alpha-D-ribose 1-diphosphate <=> 1-(5-Phospho-D-ribosyl)-ATP. 1-(5-Phospho-D-ribosyl)-ATP + Diphosphate <=> ATP + 5-Phospho-alpha-D-ribose 1-diphosphate (R01071, EC 2.4.2.17). Catalysed by ATP phosphoribosyltransferase: F543_18850.
2. 1-(5-Phospho-D-ribosyl)-ATP => Phosphoribosyl-AMP. 1-(5-Phospho-D-ribosyl)-ATP + H2O <=> Phosphoribosyl-AMP + Diphosphate (R04035, EC 3.6.1.31). Catalysed by phosphoribosyl-AMP cyclohydrolase / phosphoribosyl-ATP pyrophosphohydrolase: F543_18720.
3. Phosphoribosyl-AMP => 5-(5-Phospho-D-ribosylaminoformimino)-1-(5-phosphoribosyl)-imidazole-4-carboxamide. Phosphoribosyl-AMP + H2O <=> 5-(5-Phospho-D-ribosylaminoformimino)-1-(5-phosphoribosyl)-imidazole-4-carboxamide (R04037, EC 3.5.4.19). Catalysed by phosphoribosyl-AMP cyclohydrolase / phosphoribosyl-ATP pyrophosphohydrolase: F543_18720.
4. 5-(5-Phospho-D-ribosylaminoformimino)-1-(5-phosphoribosyl)-imidazole-4-carboxamide <=> N-(5'-Phospho-D-1'-ribulosylformimino)-5-amino-1-(5''-phospho-D-ribosyl)-4-imidazolecarboxamide (R04640, EC 5.3.1.16). Catalysed by phosphoribosylformimino-5-aminoimidazole carboxamide ribotide isomerase: F543_18740.
5. N-(5'-Phospho-D-1'-ribulosylformimino)-5-amino-1-(5''-phospho-D-ribosyl)-4-imidazolecarboxamide => D-erythro-1-(Imidazol-4-yl)glycerol 3-phosphate. N-(5'-Phospho-D-1'-ribulosylformimino)-5-amino-1-(5''-phospho-D-ribosyl)-4-imidazolecarboxamide + L-Glutamine <=> D-erythro-1-(Imidazol-4-yl)glycerol 3-phosphate + 1-(5'-Phosphoribosyl)-5-amino-4-imidazolecarboxamide + L-Glutamate (R04558, EC 4.3.2.10). Catalysed by imidazole glycerol-phosphate synthase subunit HisF: F543_18730; imidazole glycerol-phosphate synthase subunit HisH: F543_18770.
6. D-erythro-1-(Imidazol-4-yl)glycerol 3-phosphate => 3-(Imidazol-4-yl)-2-oxopropyl phosphate. D-erythro-1-(Imidazol-4-yl)glycerol 3-phosphate <=> 3-(Imidazol-4-yl)-2-oxopropyl phosphate + H2O (R03457, EC 4.2.1.19). Catalysed by imidazoleglycerol-phosphate dehydratase / histidinol-phosphatase: F543_18790.
7. 3-(Imidazol-4-yl)-2-oxopropyl phosphate <=> L-Histidinol phosphate. L-Histidinol phosphate + 2-Oxoglutarate <=> 3-(Imidazol-4-yl)-2-oxopropyl phosphate + L-Glutamate (R03243, EC 2.6.1.9). Catalysed by histidinol-phosphate aminotransferase: F543_12340, F543_18810.
8. L-Histidinol phosphate => L-Histidinol. L-Histidinol phosphate + H2O <=> L-Histidinol + Orthophosphate (R03013, EC 3.1.3.15). Catalysed by imidazoleglycerol-phosphate dehydratase / histidinol-phosphatase: F543_18790.
9. L-Histidinol => L-Histidinal. L-Histidinol + NAD+ <=> L-Histidinal + NADH + H+ (R03012, EC 1.1.1.23). Catalysed by histidinol dehydrogenase: F543_18840.
10. L-Histidinal => L-Histidine. L-Histidinal + H2O + NAD+ <=> L-Histidine + NADH + H+ (R01163, EC 1.1.1.23). Catalysed by histidinol dehydrogenase: F543_18840.

## Modules complete in this genome
* Histidine biosynthesis, PRPP => histidine (M00026)
